Paraburkholderia_fungorum_MAG_07_testmultiplegenomes (TheMEMOLab/SalmonMicrobialGenomeAtlas_SMGA): Amino sugar and nucleotide sugar metabolism
Organism: Paraburkholderia fungorum
14 reactions and 14 genes.
The model file names no subsystems; reactions are grouped by the subsystem or pathway that their identifiers have in BiGG, VMH, KEGG or MetaCyc, so a group may be only a fragment of its pathway.

- H2O + N,N'-diacetylchitobiose => 2 N-Acetyl-D-glucosamine in the cytosol. chitobiose N acetylglucosaminohydrolase (EC 3.2.1.52), encoded by Paraburkholderia_fungorum_MAG_07__testmultiplegenomes.RAST.CDS.6690.
- H2O + N-Acetyl-D-glucosamine 6-phosphate <=> Acetate + D-Glucosamine 6-phosphate in the cytosol. N Acetyl D glucosamine 6 phosphate amidohydrolase (EC 3.5.1.25), encoded by Paraburkholderia_fungorum_MAG_07__testmultiplegenomes.RAST.CDS.5782.
- H2O + D-Glucosamine 6-phosphate => Ammonium + D-Fructose 6-phosphate in the cytosol. D glucosamine 6 phosphate aminohydrolase ketol isomerizing (EC 3.5.99.6), encoded by Paraburkholderia_fungorum_MAG_07__testmultiplegenomes.RAST.CDS.5781.
- D-Glucosamine 1-phosphate <=> D-Glucosamine 6-phosphate in the cytosol. D Glucosamine 1 phosphate 1 6 phosphomutase (EC 5.4.2.10), encoded by Paraburkholderia_fungorum_MAG_07__testmultiplegenomes.RAST.CDS.6651.
- NADP+ + UDP-N-acetylmuramate <=> H+ + NADPH + UDP-N-acetyl-3-O-(1-carboxyvinyl)-D-glucosamine in the cytosol. UDP N acetylmuramate NADP plus oxidoreductase (EC 1.1.1.158, 1.3.1.98), encoded by Paraburkholderia_fungorum_MAG_07__testmultiplegenomes.RAST.CDS.6982.
- Acetyl-CoA + D-Glucosamine 1-phosphate => H+ + CoA + N-Acetyl-D-glucosamine 1-phosphate in the cytosol. Acetyl CoA D glucosamine 1 phosphate N acetyltransferase (EC 2.3.1.157), encoded by Paraburkholderia_fungorum_MAG_07__testmultiplegenomes.RAST.CDS.131 and Paraburkholderia_fungorum_MAG_07__testmultiplegenomes.RAST.CDS.131.
- UTP + N-Acetyl-D-glucosamine 1-phosphate => Diphosphate + UDP-N-acetyl-D-glucosamine in the cytosol. UTP N acetyl alpha D glucosamine 1 phosphate uridylyltransferase (EC 2.7.7.23), encoded by Paraburkholderia_fungorum_MAG_07__testmultiplegenomes.RAST.CDS.131 and Paraburkholderia_fungorum_MAG_07__testmultiplegenomes.RAST.CDS.131.
- H2O + UDP-N-acetyl-D-glucosamine => UDP + N-Acetyl-D-mannosamine in the cytosol. UDP N acetyl D glucosamine 2 epimerase (EC 3.2.1.183, 5.1.3.14), encoded by Paraburkholderia_fungorum_MAG_07__testmultiplegenomes.RAST.CDS.1160 or Paraburkholderia_fungorum_MAG_07__testmultiplegenomes.RAST.CDS.8491.
- UDP-N-acetyl-D-glucosamine <=> UDP-N-acetyl-D-mannosamine in the cytosol. UDP N acetyl D glucosamine 2 epimerase (EC 5.1.3.14), encoded by Paraburkholderia_fungorum_MAG_07__testmultiplegenomes.RAST.CDS.8491 or Paraburkholderia_fungorum_MAG_07__testmultiplegenomes.RAST.CDS.1160.
- H2O + 2 NAD+ + UDP-N-acetyl-D-mannosamine <=> 3 H+ + 2 NADH + UDP-N-acetyl-D-mannosaminouronate in the cytosol. UDP N acetyl D mannosamine NAD plus 1 oxidoreductase (EC 1.1.1.-, 1.1.1.336), encoded by Paraburkholderia_fungorum_MAG_07__testmultiplegenomes.RAST.CDS.8492.
- Phosphoenolpyruvate + UDP-N-acetyl-D-glucosamine => Phosphate + UDP-N-acetyl-3-O-(1-carboxyvinyl)-D-glucosamine in the cytosol. Phosphoenolpyruvate UDP N acetyl D glucosamine 1 carboxyvinyl transferase (EC 2.5.1.7), encoded by Paraburkholderia_fungorum_MAG_07__testmultiplegenomes.RAST.CDS.6129 or Paraburkholderia_fungorum_MAG_07__testmultiplegenomes.RAST.CDS.3482.
- NAD+ + UDP-D-glucuronate => CO2 + NADH + udp4kp in the cytosol. R07658 (EC 1.1.1.305), encoded by Paraburkholderia_fungorum_MAG_07__testmultiplegenomes.RAST.CDS.8069.
- L-Glutamate + udp4kp <=> 2-Oxoglutarate + udpadolarab in the cytosol. R07659 (EC 2.6.1.87, 2.6.1.92), encoded by Paraburkholderia_fungorum_MAG_07__testmultiplegenomes.RAST.CDS.8066.
- 10-Formyltetrahydrofolate + udpadolarab <=> H+ + 5,6,7,8-Tetrahydrofolate + u5dpb in the cytosol. R07660 (EC 2.1.2.13), encoded by Paraburkholderia_fungorum_MAG_07__testmultiplegenomes.RAST.CDS.8068.